NCKAP1L: predicted functional interactions
Reactome functional interaction network. Organism: Homo sapiens.

- NCKAP1L has a predicted functional interaction (classifier score) with ABI2 (0.92), CASS4 (0.89), CCR1 (0.90), CCR2 (0.91), CCR5 (0.92), CD3E (0.89), CD3G (0.90), CD4 (0.89), CORO1A (0.89), CXCR6 (0.89), DOCK10 (0.90), EVI2B (0.91), FPR3 (0.92), GPR174 (0.90), HLA-DPA1 (0.89), HLA-DPB1 (0.90), KLHL6 (0.91), LAT2 (0.89), LCK (0.89), LCP1 (0.89), LCP2 (0.90), MNDA (0.91), PLEK (0.92), PTPRC (0.90), SIRPG (0.89), SIT1 (0.91), SLAMF1 (0.90), SPN (0.91), WASF3 (0.89).